L-arginine biosynthesis in Baumannia cicadellinicola str. Hc (Homalodisca coagulata)

Class: Amino-acid biosynthesis. Proteins placed by automatic annotation (unreviewed entries).

Sub-pathway: carbamoyl phosphate from bicarbonate
Step 1 of 1: carbamoyl-phosphate synthase (glutamine-hydrolyzing) (EC 6.3.5.5). Genes: carA (BCI_0559, Q1LSS6)
  hydrogencarbonate + L-glutamine + 2 ATP + H2O = carbamoyl phosphate + L-glutamate + 2 ADP + phosphate + 2 H(+) [RHEA:18633]
  L-glutamine + H2O = L-glutamate + NH4(+) [RHEA:15889]
Step 1 of 1: carbamoyl-phosphate synthase (glutamine-hydrolyzing) (EC 6.3.5.5); carbamoyl-phosphate synthase (ammonia) (EC 6.3.4.16). Genes: carB (BCI_0560, Q1LSS5)
  hydrogencarbonate + L-glutamine + 2 ATP + H2O = carbamoyl phosphate + L-glutamate + 2 ADP + phosphate + 2 H(+) [RHEA:18633]
  hydrogencarbonate + NH4(+) + 2 ATP = carbamoyl phosphate + 2 ADP + phosphate + 2 H(+) [RHEA:18029]
